Organism: Oryza barthii
Source: ObarthiiCyc enzyme list, placed on PMN pathways by enzyme name (computationally predicted pathway/genome database)

Steps:
1. a very-long-chain 2,3,4-saturated fatty acyl CoA + malonyl-CoA => a very-long-chain 3-oxoacyl-CoA + CO2 + coenzyme A (EC 2.3.1.199)
   enzyme: very-long-chain 3-ketoacyl-CoA synthase, encoded by OBART02G31340, OBART06G20100, OBART02G37010, OBART03G04680, OBART04G25380, OBART03G05970, OBART03G08700, OBART11G18520, OBART03G10000, OBART03G10360, OBART03G19570, OBART03G30940, OBART03G33880, OBART06G10010, OBART06G10050, OBART06G10070, OBART09G07310, OBART09G07320, OBART04G00820, OBART12G19940, OBART01G18300, OBART10G02790, OBART04G09400, OBART05G16260, OBART05G18710, OBART10G10000, OBART10G12970, OBART02G08000, OBART02G15420, OBART05G26160, OBART05G26640, OBART04G20570, OBART02G26320
2. a very-long-chain 3-oxoacyl-CoA + NADPH + H+ => a very-long-chain (3R)-3-hydroxyacyl-CoA + NADP+ (EC 1.1.1.330)
   enzyme: very-long-chain 3-oxoacyl-CoA reductase, encoded by OBART06G01690, OBART11G11670, OBART03G01230, OBART06G11760, OBART06G11780, OBART06G11800, OBART06G11810, OBART06G11830, OBART01G03370, OBART04G06570, OBART04G16480, OBART10G17680, OBART10G17690, OBART10G17700, OBART02G22870, OBART11G05000
3. a very-long-chain (3R)-3-hydroxyacyl-CoA => a very-long-chain (2E)-2-enoyl-CoA + H2O (EC 4.2.1.134)
   enzyme: very-long-chain 3-hydroxyacyl-CoA dehydratase, encoded by OBART08G13580, OBART01G03310, OBART01G03320, OBART04G05790, OBART05G19300
4. a very-long-chain (2E)-2-enoyl-CoA + NADPH + H+ => a very-long-chain 2,3,4-saturated fatty acyl CoA + NADP+ (EC 1.3.1.93)
   enzyme: very-long-chain enoyl-CoA reductase, encoded by OBART01G03290

Genes (55): OBART02G31340, OBART06G20100, OBART02G37010, OBART03G04680, OBART04G25380, OBART03G05970, OBART03G08700, OBART11G18520, OBART03G10000, OBART03G10360, OBART03G19570, OBART03G30940, OBART03G33880, OBART06G10010, OBART06G10050, OBART06G10070, OBART09G07310, OBART09G07320, OBART04G00820, OBART12G19940, OBART01G18300, OBART10G02790, OBART04G09400, OBART05G16260, OBART05G18710, OBART10G10000, OBART10G12970, OBART02G08000, OBART02G15420, OBART05G26160, OBART05G26640, OBART04G20570, OBART02G26320, OBART06G01690, OBART11G11670, OBART03G01230, OBART06G11760, OBART06G11780, OBART06G11800, OBART06G11810, OBART06G11830, OBART01G03370, OBART04G06570, OBART04G16480, OBART10G17680, OBART10G17690, OBART10G17700, OBART02G22870, OBART11G05000, OBART08G13580, OBART01G03310, OBART01G03320, OBART04G05790, OBART05G19300, OBART01G03290

Pathway name: very long chain fatty acid biosynthesis I

Identifier: PWY-5080
Synonyms: VLCFAs biosynthesis I; VLCFAs biosynthesis
Pathway class: Fatty Acid Biosynthesis
Evidence in the reference record: computational

Summary (from the reference record of this pathway):
A significant amount of the fatty acids synthesized in animals by the cytosolic enzyme complex fatty acid synthase (FAS) or taken up by the diet are further elongated into very long chain fatty acids (VLCFAs), which are at least 22 carbons in length. VLCFAs are also important in plants, where they are the main constituents of hydrophobic polymers (such as cuticular waxes, seed oils and membrane sphigolipids) that prevent dessication at the leaf surface and provide stability to pollen grains [PMID 15277688]. VLCFAs are synthesized in the endoplasmic reticulum by sequential addition of C2 moieties from malonyl-CoA to preformed C18 acyl groups derived from the de novo fatty acid biosynthesis pathway. Each elongation cycle is composed of 4 reactions, similar to that of de novo fatty acid biosynthesis, condensation of a long-chain acyl-CoA and malonyl-CoA to form a 3-oxoacyl-CoA, reduction to a 3-hydroxyacyl-CoA, dehydration to a trans-2,3-dehydroacyl-CoA, and a final reduction to yield a chain-elongated fatty acyl-CoA [PMID 16564093]. Unlike in de novo fatty acid biosynthesis, malonyl-CoA rather than a malonyl-[acp] is used in the condensing reaction. The elongation cycle is catalyzed by a membrane-bound enzyme complex, the elongase [PMID 10907783], which is composed of four enzymes, 3-ketoacyl-CoA synthase or condensing enzyme [PMID 11341960], 3-ketoacyl-CoA reductase, 3-hydroxyacyl-CoA dehydratase and enoyl-CoA reductase [PMID 15829606]. Substrate and tissue specificity of VLCFAs elongation is determined by the condensing enzyme, which catalyzes the rate-limiting reaction. Both saturated and unsaturated fatty acids are elongated via this pathway. Both NADPH and NADH were shown used as the effective reducing power in the two reduction steps, however in many reported cases NADPH is the 'preferred' reductant (reviewed in [PMID 8190743] and [PMID 16564093]).
